A KEGG organism pathway
Organism: Aquibium oceanicum (Prokaryotes > Bacteria > Alphaproteobacteria > Aquibium)
Derived from the reference map by orthology, which does not show that the pathway is active here.
Only part of this genome's gene assignments is listed here.

Reactions:
1,3,4,6-Tetrachloro-1,4-cyclohexadiene => 2,4,5-Trichloro-2,5-cyclohexadiene-1-ol. 1,3,4,6-Tetrachloro-1,4-cyclohexadiene + H2O <=> 2,4,5-Trichloro-2,5-cyclohexadiene-1-ol + Hydrochloric acid (R05369, EC 3.8.1.5). Catalysed by haloalkane dehalogenase: BSQ44_01330.
2,4,5-Trichloro-2,5-cyclohexadiene-1-ol => 2,5-Dichloro-2,5-cyclohexadiene-1,4-diol. 2,4,5-Trichloro-2,5-cyclohexadiene-1-ol + H2O <=> 2,5-Dichloro-2,5-cyclohexadiene-1,4-diol + Hydrochloric acid (R05370, EC 3.8.1.5). Catalysed by haloalkane dehalogenase: BSQ44_01330.
2,5-Dichloro-carboxymethylenebut-2-en-4-olide => 2,5-Dichloro-4-oxohex-2-enedioate. 2,5-Dichloro-carboxymethylenebut-2-en-4-olide + H2O <=> 2,5-Dichloro-4-oxohex-2-enedioate (R06835, EC 3.1.1.45). Catalysed by carboxymethylenebutenolidase: BSQ44_15555.
Chloroacetic acid => Glycolate. Chloroacetic acid + H2O <=> Glycolate + Hydrochloric acid (R05287, EC 3.8.1.2). Catalysed by 2-haloacid dehalogenase: BSQ44_09020.
cis-2-Chloro-4-carboxymethylenebut-2-en-1,4-olide => 2-Chloromaleylacetate. cis-2-Chloro-4-carboxymethylenebut-2-en-1,4-olide + H2O <=> 2-Chloromaleylacetate (R05511, EC 3.1.1.45). Catalysed by carboxymethylenebutenolidase: BSQ44_15555.
trans-4-Carboxymethylenebut-2-en-4-olide => 2-Maleylacetate. trans-4-Carboxymethylenebut-2-en-4-olide + H2O <=> 2-Maleylacetate (R06838, EC 3.1.1.45). Catalysed by carboxymethylenebutenolidase: BSQ44_15555.
cis-4-Carboxymethylenebut-2-en-4-olide => 2-Maleylacetate. cis-4-Carboxymethylenebut-2-en-4-olide + H2O <=> 2-Maleylacetate (R03893, EC 3.1.1.45). Catalysed by carboxymethylenebutenolidase: BSQ44_15555.
Protoanemonin => cis-Acetylacrylate. Protoanemonin + H2O <=> cis-Acetylacrylate (R05510, EC 3.1.1.45). Catalysed by carboxymethylenebutenolidase: BSQ44_15555.
beta-1,2,3,4,5,6-Hexachlorocyclohexane => beta-2,3,4,5,6-Pentachlorocyclohexanol. beta-1,2,3,4,5,6-Hexachlorocyclohexane + H2O <=> beta-2,3,4,5,6-Pentachlorocyclohexanol + Hydrochloric acid (R07669, EC 3.8.1.5). Catalysed by haloalkane dehalogenase: BSQ44_01330.
beta-2,3,4,5,6-Pentachlorocyclohexanol => beta-2,3,5,6-Tetrachloro-1,4-cyclohexanediol. beta-2,3,4,5,6-Pentachlorocyclohexanol + H2O <=> beta-2,3,5,6-Tetrachloro-1,4-cyclohexanediol + Hydrochloric acid (R07670, EC 3.8.1.5). Catalysed by haloalkane dehalogenase: BSQ44_01330.
2,3,5-Trichlorodienelactone => 2,3,5-Trichloromaleylacetate. 2,3,5-Trichlorodienelactone + H2O <=> 2,3,5-Trichloromaleylacetate (R09136, EC 3.1.1.45). Catalysed by carboxymethylenebutenolidase: BSQ44_15555.

This pathway is Chlorocyclohexane and chlorobenzene degradation - Aquibium oceanicum.
KEGG pathway meso00361
Class: Metabolism > Xenobiotics biodegradation and metabolism
